Organism: Citrus clementina
Source: MapMan bin assignment (PLAZA 5.0)

Genes assigned to this bin (1):
- LOC18039653 (probable galacturonosyltransferase 7)

MapMan bin: Cell wall organisation > pectin > homogalacturonan > biosynthesis > GAUT1:GAUT7 galacturonosyltransferase heterodimer > component GAUT7
Identifier: 21.3.1.1.1.2
Parent bin: Cell wall organisation > pectin > homogalacturonan > biosynthesis > GAUT1:GAUT7 galacturonosyltransferase heterodimer
